One subsystem of Path2Models BMID000000141085, a genome-scale metabolic model of Emericella nidulans (strain FGSC A4 / ATCC 38163 / CBS 112.46 / NRRL 194 / M139): 43 reactions and 34 genes.
The model assigns no subsystems; reactions are grouped by the KEGG pathway of their KEGG reaction, so a group may be only a fragment of its pathway. Arrows are two-way because the pipeline did not curate directions.

reaction | equation | compartment | EC | gene rule | PMID
L-serine hydro-lyase (adding homocysteine; L-cystathionine-forming) | H2O + L-cystathionine dizwitterion ⇌ homocysteine zwitterion + L-serine | intracellular | 4.2.1.22 | AN5820_2 | -
L-cystathionine L-homocysteine-lyase (deaminating; pyruvate-forming) | H2O + L-cystathionine dizwitterion ⇌ homocysteine zwitterion + NH4(+) + pyruvate | intracellular | 4.4.1.8 | AN7051_2 | -
5-Methyltetrahydropteroyltri-L-glutamate:L-homocysteine S-methyltransferase | homocysteine zwitterion + 5-methyltetrahydropteroyltri-L-glutamate(4-) ⇌ tetrahydropteroyltri-L-glutamate(4-) + L-methionine zwitterion | intracellular | 2.1.1.14 | AN4443_2 or AN3378_2 | -
R07396 | 4-methylthio-2-oxobutanoate + L-glutamate ⇌ 2-oxoglutarate + L-methionine zwitterion | intracellular | 2.6.1.2, 2.6.1.42, 2.6.1.5, 2.6.1.57, 2.6.1.6, 2.6.1.73 | AN6338_2 | -
L-cysteate:2-oxoglutarate aminotransferase | 2-oxoglutarate + L-cysteate(1-) ⇌ 3-sulfonatopyruvate(2-) + L-glutamate | intracellular | 2.6.1.1 | AN1993_2 or AN6048_2 or AN8709_2 | -
3-sulfino-L-alanine:2-oxoglutarate aminotransferase | 2-oxoglutarate + 3-sulfino-L-alanine ⇌ 3-sulfinyl-pyruvate + L-glutamate | intracellular | 2.6.1.-, 2.6.1.1 | AN1993_2 or AN6048_2 or AN8709_2 | -
L-Cysteine:2-oxoglutarate aminotransferase | 2-oxoglutarate + L-cysteine zwitterion ⇌ 3-mercaptopyruvate + L-glutamate | intracellular | 2.6.1.1, 2.6.1.3 | AN1993_2 or AN6048_2 or AN8709_2 | -
3-Mercaptopyruvate:cyanide sulfurtransferase | pyruvate + trioxidosulfanidosulfate(1-) ⇌ 3-mercaptopyruvate + HSO(3)(-) | intracellular | 2.8.1.2 | AN3365_2 | -
L-cysteine:2-oxoglutarate aminotransferase | 2-oxoglutarate + L-cysteine zwitterion ⇌ 3-mercaptopyruvate + glutamate(1-) | intracellular | 2.6.1.1 | AN1993_2 or AN6048_2 or AN8709_2 | -
3-Mercaptolactate:NAD+ oxidoreductase | H(+) + NADH(2-) + 3-mercaptopyruvate ⇌ NAD(+) + 3-Mercaptolactate | intracellular | 1.1.1.27 | AN5842_2 | -
L-Homoserine:NAD+ oxidoreductase | H(+) + NADH(2-) + L-aspartate 4-semialdehyde ⇌ L-homoserine zwitterion + NAD(+) | intracellular | 1.1.1.3 | AN2882_2 | -
L-homoserine:NADP+ oxidoreductase | H(+) + L-aspartate 4-semialdehyde + NADPH ⇌ L-homoserine zwitterion + NADP(+) | intracellular | 1.1.1.3 | AN2882_2 | -
Acetyl-CoA:L-homoserine O-acetyltransferase | CoA + O-acetyl-L-homoserine zwitterion ⇌ acetyl-CoA(4-) + L-homoserine zwitterion | intracellular | 2.3.1.31 | AN0875_2 or AN2229_2 or AN8565_2 | -
L-Aspartate-4-semialdehyde:NADP+ oxidoreductase (phosphorylating) | H(+) + 4-phosphonato-L-aspartic acid(2-) + NADPH ⇌ L-aspartate 4-semialdehyde + NADP(+) + phosphate | intracellular | 1.2.1.11 | AN4793_2 | -
O-acetyl-L-homoserine acetate-lyase (L-homocysteine forming) | H(+) + thioredoxin + trioxidosulfanidosulfate(1-) + O-acetyl-L-homoserine zwitterion ⇌ homocysteine zwitterion + thioredoxin disulfide + acetate + HSO(3)(-) | intracellular | 2.5.1.49 | AN3456_2 or AN8277_2 | -
O3-acetyl-L-serine:hydrogen-sulfide 2-amino-2-carboxyethyltransferase | acetate + L-cysteine zwitterion ⇌ O-acetyl-L-serine zwitterion + hydrogen sulfide | intracellular | 2.5.1.47, 2.5.1.49, 2.5.1.65, 4.2.99.8 | AN1513_2 or AN8057_2 | -
O4-succinyl-L-homoserine:hydrogen sulfide S-(3-amino-3-carboxypropyl)transferase | O-succinyl-L-homoserinate(1-) + hydrogen sulfide ⇌ homocysteine zwitterion + succinate(2-) | intracellular | 2.5.1.-, 2.5.1.48, 4.2.99.9 | AN3456_2 | -
S-Adenosyl-L-homocysteine hydrolase | S-adenosyl-L-homocysteine + H2O ⇌ homocysteine zwitterion + adenosine | intracellular | 3.3.1.1 | AN1263_2 | -
S-Adenosyl-L-methionine:L-homocysteine S-methyltransferase | H(+) + S-adenosyl-L-homocysteine + L-methionine zwitterion ⇌ homocysteine zwitterion + S-adenosyl-L-methionine | intracellular | 2.1.1.-, 2.1.1.10 | AN3378_2 or AN4443_2 | -
S-adenosyl-L-methionine carboxy-lyase [(5-deoxy-5-adenosyl)(3-aminopropyl)methylsulfonium-forming] | H(+) + S-adenosyl-L-methionine ⇌ CO(2) + S-adenosylmethioninaminium | intracellular | 4.1.1.50 | AN8231_2 | -
S-adenosylmethioninamine:putrescine 3-aminopropyltransferase | H(+) + spermidine(3+) + 5'-S-methyl-5'-thioadenosine ⇌ putrescine + S-adenosylmethioninaminium | intracellular | 2.5.1.16 | AN0687_2 | -
S-adenosylmethioninamine:spermidine 3-aminopropyltransferase | H(+) + 5'-S-methyl-5'-thioadenosine + spermine(4+) ⇌ spermidine(3+) + S-adenosylmethioninaminium | intracellular | 2.5.1.16, 2.5.1.22 | AN0687_2 | -
ATP:L-methionine S-adenosyltransferase | H2O + ATP + L-methionine zwitterion ⇌ diphosphate(3-) + S-adenosyl-L-methionine + phosphate | intracellular | 2.5.1.6 | AN1222_2 | -
S-Adenosyl-L-methionine:DNA (cytosine-5-)-methyltransferase | H(+) + a DNA 5-methylcytosine + S-adenosyl-L-homocysteine ⇌ DNA-Cytosines + S-adenosyl-L-methionine | intracellular | 2.1.1.37 | AN6638_2 | -
O-acetyl-L-homoserine:hydrogen sulfide S-(3-amino-3-carboxypropyl)transferase | O-acetyl-L-homoserine zwitterion + hydrogen sulfide ⇌ homocysteine zwitterion + acetate | intracellular | 2.5.1.49, 4.2.99.10, 4.2.99.8 | AN8277_2 or AN3456_2 | -
O-Acetyl-L-homoserine succinate-lyase (adding cysteine) | H(+) + acetate + L-cystathionine dizwitterion ⇌ L-cysteine zwitterion + O-acetyl-L-homoserine zwitterion | intracellular | 2.5.1.48, 2.5.1.49, 4.2.99.9 | AN3456_2 | -
L-cystathionine cysteine-lyase (deaminating; 2-oxobutanoate-forming) | H2O + L-cystathionine dizwitterion ⇌ NH4(+) + 2-oxobutanoate + L-cysteine zwitterion | intracellular | 4.4.1.1 | AN1446_2 | -
O-Succinyl-L-homoserine succinate-lyase (deaminating; 2-oxobutanoate-forming) | H(+) + H2O + O-succinyl-L-homoserinate(1-) ⇌ 2 H(+) + NH4(+) + 2-oxobutanoate + succinate(2-) | intracellular | 2.5.1.48, 4.2.99.9 | AN3456_2 | -
L-Cystine L-Cysteine-lyase (deaminating) | H2O + L-cystine zwitterion ⇌ NH4(+) + pyruvate + 3-disulfanyl-L-alanine zwitterion | intracellular | 4.4.1.1, 4.4.1.8 | AN7051_2 or AN1446_2 | -
L-Cysteine hydrogen-sulfide-lyase (deaminating; pyruvate-forming) | H2O + L-cysteine zwitterion ⇌ H(+) + NH4(+) + pyruvate + hydrogen sulfide | intracellular | 4.1.99.1, 4.4.1.1, 4.4.1.8 | AN7051_2 or AN1446_2 | -
L-Methionine:oxygen oxidoreductase (deaminating) | H2O + dioxygen + L-methionine zwitterion ⇌ NH4(+) + hydrogen peroxide + 4-methylthio-2-oxobutanoate | intracellular | 1.4.3.2 | AN6338_2 | -
1,2-dihydroxy-5-(methylthio)pent-1-en-3-one:oxygen oxidoreductase (formate-forming) | H(+) + 4-methylthio-2-oxobutanoate + formate ⇌ dioxygen + 1,2-dihydroxy-3-keto-5-methylthiopentene | intracellular | 1.13.11.54 | AN6576_2 or AN9527_2 | -
1,2-dihydroxy-5-(methylthio)pent-1-en-3-one:oxygen oxidoreductase (formate- and CO-forming) | H(+) + dioxygen + 1,2-dihydroxy-3-keto-5-methylthiopentene ⇌ H(+) + 3-(methylthio)propionate + carbon monoxide(1+) + formate | intracellular | 1.13.11.53 | AN6576_2 or AN9527_2 | -
L-Cysteine:oxygen oxidoreductase | H(+) + 3-sulfino-L-alanine ⇌ dioxygen + L-cysteine zwitterion | intracellular | 1.13.11.20 | AN4081_2 | -
O-Succinyl-L-homoserine succinate-lyase (adding cysteine) | H(+) + succinate(2-) + L-cystathionine dizwitterion ⇌ L-cysteine zwitterion + O-succinyl-L-homoserinate(1-) | intracellular | 2.5.1.48, 4.2.99.9 | AN3456_2 | -
5-Methyltetrahydrofolate:L-homocysteine S-methyltransferase | L-methionine zwitterion + (6S)-5,6,7,8-tetrahydrofolate ⇌ homocysteine zwitterion + 5-methyltetrahydrofolate(2-) | intracellular | 2.1.1.13, 2.1.1.14 | AN3378_2 or AN4443_2 | -
Trimethylaminoacetate:L-homosysteine S-methyltransferase | homocysteine zwitterion + betaine ⇌ N,N-dimethylglycine zwitterion + L-methionine zwitterion | intracellular | 2.1.1.5 | AN3378_2 or AN4443_2 | -
L-methionine:oxidized-thioredoxin S-oxidoreductase | thioredoxin + L-methionine S-oxide ⇌ thioredoxin disulfide + H2O + L-methionine zwitterion | intracellular | 1.8.4.13, 1.8.4.14, 1.8.4.5 | AN7668_2 | -
L-Serine hydro-lyase | 2-aminoacrylic acid + H2O ⇌ L-serine | intracellular | 4.3.1.17 | AN4217_2 | -
ATP:L-aspartate 4-phosphotransferase | ATP + L-aspartate(1-) ⇌ 4-phosphonato-L-aspartic acid(2-) + ADP | intracellular | 2.7.2.4 | AN8859_2 | -
S-methyl-5-thio-D-ribulose-1-phosphate hydro-lyase | H2O + 5-(methylsulfanyl)-2,3-dioxopentyl phosphate(2-) ⇌ S-methyl-5-thio-D-ribulose 1-phosphate(2-) | intracellular | 4.2.1.109 | AN3593_2 | -
5-Methylthio-5-deoxy-D-ribose-1-phosphate ketol-isomerase | S-methyl-5-thio-alpha-D-ribose 1-phosphate(2-) ⇌ S-methyl-5-thio-D-ribulose 1-phosphate(2-) | intracellular | 5.3.1.23 | AN4290_2 | -
S-methyl-5'-thioadenosine:phosphate S-methyl-5-thio-alpha-D-ribosyl-transferase | adenine + S-methyl-5-thio-alpha-D-ribose 1-phosphate(2-) ⇌ 5'-S-methyl-5'-thioadenosine + phosphate | intracellular | 2.4.2.28 | AN1735_2 | -

Genes: AN5820_2, AN1446_2, AN8859_2, AN4793_2, AN2882_2, AN6338_2, AN6576_2, AN9527_2, AN3593_2, AN4290_2, AN1735_2, AN0687_2, AN8231_2, AN7668_2, AN7051_2, AN4443_2, AN3378_2, AN1222_2, AN1263_2, AN6638_2, AN3456_2, AN1513_2, AN8057_2, AN4217_2, AN1993_2, AN6048_2, AN8709_2, AN4081_2, AN3365_2, AN5842_2, AN0875_2, AN2229_2, AN8565_2, AN8277_2

Subsystem: Cysteine and methionine metabolism